Clusters of the STRING functional association network
Organism: Equus caballus
Each line gives the genes, then the name.

HNRNPF, LOC100054206, HNRNPH3, HNRNPU, HNRNPA1, HNRNPL, HNRNPAB, HNRNPA3, RBMX, HNRNPK, HNRNPA2B1, MATR3, HNRNPC, HNRNPR, EWSR1 -> Mixed, incl. Heterogeneous nuclear ribonucleoprotein A1/A2, C-terminal, and Protein localization to spindle microtubule
HNRNPF, LOC100054206, HNRNPU, HNRNPA1, HNRNPL, HNRNPA3, RBMX, HNRNPK, HNRNPC, HNRNPR -> Mixed, incl. Heterogeneous nuclear ribonucleoprotein A1/A2, C-terminal, and Protein localization to spindle microtubule
HNRNPU, HNRNPA1, RBMX, HNRNPK, HNRNPC -> Mixed, incl. hnRNP A1, RNA recognition motif 1, and Protein localization to spindle microtubule
SRSF9, TRA2A, TRA2B, U2AF1, SRSF11, U2AF1L4, SRSF3, SRSF4, SRSF10, SRSF6, LOC100053336, SRPK1, SRSF2, SRSF5, SRSF7, SRSF1 -> mRNA 3-end processing, and Positive regulation of mRNA splicing, via spliceosome
SRSF9, TRA2B, SRSF11, SRSF3, SRSF4, SRSF10, LOC100053336, SRSF2, SRSF5, SRSF7, SRSF1 -> Mixed, incl. Primary miRNA processing, and Negative regulation of mRNA splicing, via spliceosome
SRSF9, SRSF3, SRSF2, SRSF5, SRSF7 -> Mixed, incl. Primary miRNA processing, and Negative regulation of mRNA splicing, via spliceosome
SKP1, CDKN2C, CUL1, CCND2, SKP2, CCNF, CCNE2, CCNE1, CDKN1A, CDKN1B, CDK4, CCND1, CDKN1C, CKS1B, CKS2, CDKN2D, CDK6, CDK2, CCND3 -> G1 Phase
CDKN2C, CCND2, CCNE2, CCNE1, CDKN1A, CDKN1B, CDK4, CCND1, CDKN1C, CDK6, CDK2, CCND3 -> Drug-mediated inhibition of CDK4/CDK6 activity, and Cyclin E1-CDK2 complex
ILF3, HNRNPM, HNRNPUL1, PTBP3, ZNF207, ILF2 -> Mixed, incl. DZF domain, and Heterogeneous nuclear ribonucleoprotein U, SPRY domain
CCND2, CDKN1B, CCND1, CDKN1C, CDK6 -> Drug-mediated inhibition of CDK4/CDK6 activity, and Cyclin-dependent kinase inhibitor
THOC7, NCBP2L, SMG6, THOC1, THOC2, UPF1, THOC3, SRRT, SAP18, SMG1, SMG8, NCBP2, UPF3B, UPF3A, THOC6, UPF2, POLDIP3, FYTTD1, CASC3, MAGOH, CHTOP, RBM8A, RNPS1, PNRC2, LOC100063178, NCBP1, SMG7, ALYREF, SARNP, LOC100065075, PHAX, ENSECAP00000034773, SMG5, ENSECAP00000037755, LOC100059831, PNN, ACIN1, THOC5, SMG9, ZC3H11A, ZGRF1, DDX39B, PYM1 -> Nuclear-transcribed mRNA catabolic process, nonsense-mediated decay, and Transcription export complex
SMG6, UPF1, SMG1, SMG8, UPF3B, UPF3A, UPF2, CASC3, MAGOH, RBM8A, PNRC2, LOC100063178, SMG7, LOC100065075, SMG5, SMG9, ZGRF1, PYM1 -> Nuclear-transcribed mRNA catabolic process, nonsense-mediated decay
SMG6, UPF1, SMG1, UPF3B, UPF3A, UPF2, CASC3, MAGOH, RBM8A, SMG7, LOC100065075, SMG5 -> Nuclear-transcribed mRNA catabolic process, nonsense-mediated decay
SMG6, UPF1, SMG1, UPF3A, SMG7, SMG5 -> Est1/Ebs1-like, and UPF3 domain
UPF3B, UPF2, CASC3, MAGOH, RBM8A -> Exon-exon junction complex
THOC7, NCBP2L, THOC1, THOC2, THOC3, SRRT, NCBP2, THOC6, POLDIP3, FYTTD1, CHTOP, NCBP1, ALYREF, SARNP, PHAX, ENSECAP00000034773, ENSECAP00000037755, THOC5, ZC3H11A, DDX39B -> Transcription export complex, and Nuclear cap binding complex
THOC7, THOC1, THOC2, THOC3, THOC6, POLDIP3, CHTOP, ALYREF, SARNP, ENSECAP00000034773, THOC5, ZC3H11A, DDX39B -> Transcription export complex, and C-terminal duplication domain of Friend of PRMT1
THOC7, THOC1, THOC2, THOC3, THOC6 -> THO complex
NCBP2L, SRRT, NCBP2, NCBP1, PHAX -> Nuclear cap binding complex, and mRNA cap binding complex binding
PRPF39, CLK1, ZNF518A, PNISR, CLK4, SREK1 -> Mixed, incl. Commitment complex, and Legionellosis
CCNE2, CCNE1, CDKN1A, CDK4, CDK2 -> Cyclin E1-CDK2 complex, and PCNA-p21 complex
SDE2, C25H9orf78, NKAP, FAM193B, FAM50A, SPEG -> Mixed, incl. XAP5 protein, and FAM193 family
ZDHHC8, PRCC, ZNF830, ESS2, PPIE, DGCR2 -> Mixed, incl. Peptidyl-prolyl cis-trans isomerase E, and Intestinal epithelial structure maintenance
LSM10, SLBP, ZNF473, SLBP2, LSM11 -> mRNA 3-end processing by stem-loop binding and cleavage
KIFBP, PABPC1L2A, NANOS1, CNOT7, EIF4G1, NAXD, CNOT1, EDC4, CNOT11, TNRC6C, ETF1, CNOT8, GIGYF1, CNOT6, PAN2, EIF4E2, CNOT4, GSPT1, CNOT10, EIF4A1, GIGYF2, DCP1A, ENSECAP00000023392, CNOT2, LSM14A, PABPC4L, PAN3, PABPC4, EIF4ENIF1, BTG3, PABPC1L, ENSECAP00000029759, EIF4A2, EIF4H, LSM14B, PUM2, DDX6, DCP2, ENSECAP00000041438, CNOT6L, PABPC1, NAXE, DCP1B, CNOT3, EIF4E3, PAIP1, ENSECAP00000045503, PATL1, EIF4G3, EIF4G2, EDC3, RALYL, TDRD12, GSPT2 -> Mixed, incl. Deadenylation of mRNA, and mRNA decay by 5 to 3 exoribonuclease
KIFBP, PABPC1L2A, NANOS1, CNOT7, EIF4G1, NAXD, CNOT1, EDC4, CNOT11, ETF1, CNOT8, CNOT6, PAN2, CNOT4, GSPT1, CNOT10, EIF4A1, DCP1A, ENSECAP00000023392, CNOT2, LSM14A, PABPC4L, PAN3, PABPC4, EIF4ENIF1, BTG3, PABPC1L, ENSECAP00000029759, EIF4A2, EIF4H, LSM14B, PUM2, DDX6, DCP2, CNOT6L, PABPC1, NAXE, DCP1B, CNOT3, EIF4E3, PAIP1, ENSECAP00000045503, PATL1, EIF4G3, EIF4G2, EDC3, RALYL, TDRD12, GSPT2 -> Mixed, incl. Deadenylation of mRNA, and mRNA decay by 5 to 3 exoribonuclease
KIFBP, NANOS1, CNOT7, NAXD, CNOT1, EDC4, CNOT11, CNOT8, CNOT6, CNOT4, CNOT10, DCP1A, CNOT2, LSM14A, EIF4ENIF1, BTG3, ENSECAP00000029759, LSM14B, PUM2, DDX6, DCP2, CNOT6L, NAXE, DCP1B, CNOT3, ENSECAP00000045503, PATL1, EDC3, TDRD12 -> CCR4-NOT complex, and mRNA decay by 5 to 3 exoribonuclease
KIFBP, EDC4, DCP1A, LSM14A, EIF4ENIF1, LSM14B, DDX6, DCP2, DCP1B, PATL1, EDC3 -> mRNA decay by 5 to 3 exoribonuclease, and FFD box
EDC4, DCP1A, DDX6, DCP2, EDC3 -> Deadenylation-independent decapping of nuclear-transcribed mRNA, and Viral genome packaging
CNOT7, CNOT1, CNOT11, CNOT8, CNOT6, CNOT4, CNOT10, CNOT2, CNOT6L, CNOT3 -> CCR4-NOT complex
CNOT1, CNOT11, CNOT10, CNOT2, CNOT3 -> CCR4-NOT core complex, and CCR4-NOT complex
PABPC1L2A, EIF4G1, ETF1, PAN2, GSPT1, EIF4A1, ENSECAP00000023392, PABPC4L, PAN3, PABPC4, PABPC1L, EIF4A2, EIF4H, PABPC1, EIF4E3, PAIP1, EIF4G3, EIF4G2, RALYL, GSPT2 -> Deadenylation of mRNA, and Translation release factor complex
PABPC1L2A, EIF4G1, PAN2, EIF4A1, PABPC4L, PAN3, PABPC4, PABPC1L, EIF4A2, EIF4H, PABPC1, EIF4E3, PAIP1, EIF4G3, EIF4G2 -> Mixed, incl. PABP, RNA recognition motif 2, and Initiation factor 4G
SKP1, CUL1, SKP2, CKS1B, CKS2 -> Cyclin-dependent kinase, regulatory subunit, and SKP1 component, POZ domain
EIF4G1, EIF4A1, PABPC1L, EIF4A2, EIF4H, PABPC1, EIF4E3, PAIP1, EIF4G3, EIF4G2 -> Mixed, incl. Initiation factor 4G, and ATP-dependent RNA helicase eIF4A, DEAD-box helicase domain
EIF4G1, EIF4A1, EIF4A2, EIF4G3, EIF4G2 -> Initiation factor 4G, and ATP-dependent RNA helicase eIF4A, DEAD-box helicase domain
TNRC6C, GIGYF1, EIF4E2, GIGYF2, ENSECAP00000041438 -> GYF domain, and Eukaryotic initiation factor 4E
NUFIP2, UBAP2L, FXR2, G3BP2, USP10, PRRC2A, PUM1, TIA1, YBX1, UBAP2, KLF9, CSDE1, CPEB4, G3BP1, CLINT1, STAU1, CPEB2, ENSECAP00000034220, ENSECAP00000039198, PRRC2C, STAU2, FXR1, FMR1, CAPRIN1, ZFR, ANKRD17 -> Mixed, incl. Messenger ribonucleoprotein complex, and Stress granule assembly
NUFIP2, FXR2, G3BP2, USP10, TIA1, YBX1, UBAP2, CPEB4, G3BP1, STAU1, CPEB2, ENSECAP00000034220, ENSECAP00000039198, STAU2, FXR1, FMR1, CAPRIN1 -> Mixed, incl. Messenger ribonucleoprotein complex, and Ras GTPase-activating protein-binding protein
FXR2, YBX1, CPEB4, STAU1, CPEB2, ENSECAP00000034220, ENSECAP00000039198, STAU2, FXR1, FMR1 -> Messenger ribonucleoprotein complex, and Fragile X-related 1 protein C-terminal region 2
